Phenylalanine, tyrosine and tryptophan biosynthesis in Serpentinimonas maccroryi
Subsystem of KBase model GCF_000828915.1, a genome-scale metabolic model of Serpentinimonas maccroryi. It holds 19 reactions and 19 genes.
The model file names no subsystems; reactions are grouped by the subsystem or pathway that their identifiers have in BiGG, VMH, KEGG or MetaCyc, so a group may be only a fragment of its pathway.

1. ATP:shikimate 3-phosphotransferase, EC 2.7.1.71
   ATP + Shikimate <=> ADP + H+ + 3-phosphoshikimate  (cytosol)
   Genes: SMCB_RS09345

2. Phosphoenolpyruvate:3-phosphoshikimate 5-O-(1-carboxyvinyl)-transferase, EC 2.5.1.19
   Phosphoenolpyruvate + 3-phosphoshikimate <=> Phosphate + 5-O--1-Carboxyvinyl-3-phosphoshikimate  (cytosol)
   Genes: SMCB_RS03630

3. 5-O-(1-Carboxyvinyl)-3-phosphoshikimate phosphate-lyase (chorismate-forming), EC 4.2.3.5
   5-O--1-Carboxyvinyl-3-phosphoshikimate => Phosphate + Chorismate  (cytosol)
   Genes: SMCB_RS04240

4. Chorismate pyruvate-lyase (amino-accepting), EC 4.1.3.27
   L-Glutamine + Chorismate => Pyruvate + L-Glutamate + H+ + Anthranilate  (cytosol)
   Genes: SMCB_RS10230 and SMCB_RS10240

5. N-(5-Phospho-D-ribosyl)anthranilate:pyrophosphate phosphoribosyl-transferase, EC 2.4.2.18
   Anthranilate + PRPP => PPi + H+ + N-5-phosphoribosyl-anthranilate  (cytosol)
   Genes: SMCB_RS10225

6. N-(5-Phospho-beta-D-ribosyl)anthranilate ketol-isomerase, EC 5.3.1.24
   N-5-phosphoribosyl-anthranilate <=> 1-(2-carboxyphenylamino)-1-deoxyribulose 5-phosphate  (cytosol)
   Genes: SMCB_RS08280

7. 1-(2-Carboxyphenylamino)-1-deoxy-D-ribulose-5-phosphate carboxy-lyase(cyclizing), EC 4.1.1.48
   H+ + 1-(2-carboxyphenylamino)-1-deoxyribulose 5-phosphate => H2O + CO2 + Indoleglycerol phosphate  (cytosol)
   Genes: SMCB_RS10220

8. (1S,2R)-1-C-(indol-3-yl)glycerol 3-phosphate D-glyceraldehyde-3-phosphate-lyase, EC 4.1.2.8, 4.2.1.20
   Indoleglycerol phosphate <=> Glyceraldehyde3-phosphate + indol  (cytosol)
   Genes: SMCB_RS08285

9. L-serine hydro-lyase (adding indole; L-tryptophan-forming), EC 4.2.1.122, 4.2.1.20
   L-Serine + indol => H2O + L-Tryptophan  (cytosol)
   Genes: SMCB_RS08285

10. chorismate pyruvate-lyase (amino-accepting; anthranilate-forming), EC 4.1.3.27
   NH3 + Chorismate => H2O + Pyruvate + H+ + Anthranilate  (cytosol)
   Genes: SMCB_RS10230 and SMCB_RS10240

11. Chorismate pyruvatemutase, EC 5.4.99.5
   Chorismate => Prephenate  (cytosol)

12. Prephenate:NAD+ oxidoreductase(decarboxylating), EC 1.3.1.12
   NAD + Prephenate => NADH + CO2 + p-hydroxyphenylpyruvate  (cytosol)
   Genes: SMCB_RS03625

13. Prephenate:NADP+ oxidoreductase(decarboxylating), EC 1.3.1.13
   NADP + Prephenate => NADPH + CO2 + p-hydroxyphenylpyruvate  (cytosol)
   Genes: SMCB_RS03625

14. prephenate hydro-lyase (decarboxylating; phenylpyruvate-forming), EC 4.2.1.51, 4.2.1.91
   H+ + Prephenate => H2O + CO2 + Phenylpyruvate  (cytosol)
   Genes: SMCB_RS03620

15. L-arogenate:2-oxoglutarate aminotransferase, EC 2.6.1.57, 2.6.1.78
   Oxaloacetate + Pretyrosine <=> L-Aspartate + Prephenate  (cytosol)
   Genes: SMCB_RS06290

16. Shikimate:NADP+ 3-oxidoreductase, EC 1.1.1.25, 1.1.1.282
   NADP + Shikimate <=> NADPH + H+ + 3-Dehydroshikimate  (cytosol)
   Genes: SMCB_RS09545 and SMCB_RS05070

17. Phosphoenolpyruvate:D-erythrose-4-phosphate C-(1-carboxyvinyl)transferase (phosphate hydrolysing, 2-carboxy-2-oxoethyl-forming), EC 2.5.1.54, 4.1.2.15
   H2O + Phosphoenolpyruvate + D-Erythrose4-phosphate => Phosphate + DAHP  (cytosol)
   Genes: SMCB_RS00405 and SMCB_RS11890

18. 2-Dehydro-3-deoxy-D-arabino-heptonate 7-phosphate phosphate-lyase (cyclyzing), EC 4.2.3.4
   DAHP => Phosphate + 5-Dehydroquinate  (cytosol)
   Genes: SMCB_RS09340 and SMCB_RS06225

19. 3-Dehydroquinate hydro-lyase, EC 4.2.1.10
   5-Dehydroquinate => H2O + 3-Dehydroshikimate  (cytosol)
   Genes: SMCB_RS04245